2-deoxy-D-ribose 1-phosphate degradation in [Clostridium] scindens ATCC 35704

Class: Carbohydrate degradation. Proteins placed by automatic annotation (unreviewed entries).

Sub-pathway: D-glyceraldehyde 3-phosphate and acetaldehyde from 2-deoxy-alpha-D-ribose 1-phosphate
Step 2 of 2: deoxyribose-phosphate aldolase (EC 4.1.2.4). Genes: deoC_2 (HDCHBGLK_02845, A0A494WMZ3)
  2-deoxy-D-ribose 5-phosphate = D-glyceraldehyde 3-phosphate + acetaldehyde [RHEA:12821]
